Organism: Boletus reticuloceps. Proteins placed by automatic annotation (unreviewed entries).

Member: tRNA carboxymethyluridine synthase (EC 2.3.1.311). Genes: JVT61DRAFT_2386 (A0A8I3AB88)
  uridine(34) in tRNA + acetyl-CoA + S-adenosyl-L-methionine + H2O = 5-(carboxymethyl)uridine(34) in tRNA + 5'-deoxyadenosine + L-methionine + CoA + 2 H(+) [RHEA:61020]
Other members. Genes: UBA4 (JVT61DRAFT_14926, A0A8I2YCH0), UBA4 (JVT61DRAFT_6440, A0A8I2YKA1), NCS6 (JVT61DRAFT_3864, A0A8I2YM47), URM1 (JVT61DRAFT_8417, A0A8I2Z079), JVT61DRAFT_13072 (A0A8I3AB79), JVT61DRAFT_704 (A0A8I3ADY7), JVT61DRAFT_5618 (A0A8I3AG62), JVT61DRAFT_5761 (A0A8I3AGA0)

Pathway: 5-methoxycarbonylmethyl-2-thiouridine-tRNA biosynthesis (trna modification) in Boletus reticuloceps.
